A KEGG organism pathway
Organism: Rhodococcus rhodochrous (Prokaryotes > Bacteria > Actinomycetota > Rhodococcus)
The steps and any description are KEGG's general ones. This genome's genes are matched to them by orthology.

Reactions
- Perillyl aldehyde => Perillic acid. Perillyl aldehyde + H2O + NAD+ <=> Perillic acid + NADH + H+ (R06366, EC 1.2.1.3). Catalysed by aldehyde dehydrogenase (NAD+): betB_1 (4535765_00362), 4535765_00823, 4535765_01616, xylC_3 (4535765_02377), 4535765_04216, 4535765_04318, gbsA (4535765_04333).
- Limonene-1,2-epoxide => Limonene-1,2-diol. Limonene-1,2-epoxide + H2O <=> Limonene-1,2-diol (R05784, EC 3.3.2.8). Catalysed by limonene-1,2-epoxide hydrolase: limA_1 (4535765_01181), limA_2 (4535765_01674).
- (4S)-Limonene-1,2-epoxide => (1R,2R,4S)-Limonene-1,2-diol. (4S)-Limonene-1,2-epoxide + H2O <=> (1R,2R,4S)-Limonene-1,2-diol (R09387, EC 3.3.2.8). Catalysed by limonene-1,2-epoxide hydrolase: limA_1, limA_2.

Compounds on the reference map, across all species
(S)-Limonene; (-)-trans-Carveol; (-)-Carvone; (-)-Perillyl alcohol; Perillyl aldehyde; (R)-Limonene; Limonene-1,2-epoxide; Limonene-1,2-diol; (+)-(S)-Carvone; (4R,6R)-cis-Carveol; (1R,2R,4R)-Dihydrocarveol; (1R,2S,4R)-Neo-dihydrocarveol; (1R,4R)-Dihydrocarvone; (1S,2S,4R)-Iso-dihydrocarveol; (1S,2R,4R)-Neoiso-dihydrocarveol; (1S,4R)-Iso-dihydrocarvone; (4R,7R)-4-Isopropenyl-7-methyl-2-oxo-oxepanone; (3S,6R)-6-Isopropenyl-3-methyl-2-oxo-oxepanone; (3R)-6-Hydroxy-3-isopropenyl-heptanoate; (3R)-3-Isopropenyl-6-oxoheptanoate; (5R)-6-Hydroxy-5-isopropenyl-2-methylhexanoate; (3R)-3-Isopropenyl-6-oxoheptanoyl-CoA; (4S,6S)-cis-Carveol; (+)-trans-Carveol; (1R,2S,4S)-Neoiso-dihydrocarveol; (1R,2R,4S)-Iso-dihydrocarveol; (1R,4S)-Iso-dihydrocarvone; (1S,2S,4S)-Dihydrocarveol; (4S,7R)-4-Isopropenyl-7-methyl-2-oxo-oxepanone; (1S,4S)-Dihydrocarvone; (1S,2R,4S)-Neo-dihydrocarveol; (3S)-6-Hydroxy-3-isopropenyl-heptanoate; (3S,6S)-6-Isopropenyl-3-methyl-2-oxo-oxepanone; (3S)-3-Isopropenyl-6-oxoheptanoate; (5S)-6-Hydroxy-5-isopropenyl-2-methylhexanoate; (3S)-3-Isopropenyl-6-oxoheptanoyl-CoA; Perillic acid; Perillyl-CoA; 2-Hydroxy-4-isopropenylcyclohexane-1-carboxyl-CoA; 4-Isopropenyl-2-oxy-cyclohexanecarboxyl-CoA; 3-Isopropenylpimelyl-CoA; (1S,4R)-1-Hydroxy-2-oxolimonene; (4R)-7-Hydroxy-4-isopropenyl-7-methyl-2-oxo-oxepanone; (4S)-Limonene-1,2-epoxide; (1R,2R,4S)-Limonene-1,2-diol; (1R,4S)-1-Hydroxy-2-oxolimonene; (4S)-7-Hydroxy-4-isopropenyl-7-methyl-2-oxo-oxepanone

This pathway is Limonene and pinene degradation - Rhodococcus rhodochrous.
KEGG pathway rrt00903
Class: Metabolism > Metabolism of terpenoids and polyketides
